# Protein translocation > nucleus > nucleocytoplasmic transport > nuclear pore complex (NPC) > outer ring > scaffold nucleoporin (ELYS)

Organism: Zoysia japonica ssp. nagirizaki
Source: MapMan bin assignment (PLAZA 5.0)

Genes assigned to this bin (2):
- Zjn_sc00014.1.g03490.1.am.mkhc
- Zjn_sc00013.1.g03740.1.sm.mkhc

Identifier: 23.5.1.1.1.10
Parent bin: Protein translocation > nucleus > nucleocytoplasmic transport > nuclear pore complex (NPC) > outer ring
